Pathway: Ribosome - Methylophaga nitratireducenticrescens
KEGG pathway mej03010
Organism: Methylophaga nitratireducenticrescens (Prokaryotes > Bacteria > other Gammaproteobacteria > Methylophaga)
Genes are placed on KEGG's reference pathway by orthology. The organism may not use every step.
Class: Genetic Information Processing > Translation

## Genes
Q7A_1334: 30S ribosomal protein S1 [K02945]
rpsB (Q7A_1128): 30S ribosomal protein S2 [K02967]
Q7A_2316: 30S ribosomal protein S3 [K02982]
Q7A_2299: 30S ribosomal protein S4 [K02986]
Q7A_2305: 30S ribosomal protein S5 [K02988]
Q7A_988: 30S ribosomal protein S6 [K02990]
Q7A_2326: 30S ribosomal protein S7 [K02992]
rpsH (Q7A_2308): 30S ribosomal protein S8 [K02994]
Q7A_752: 30S ribosomal protein S9 [K02996]
Q7A_2323: 30S ribosomal protein S10 [K02946]
Q7A_2300: 30S ribosomal protein S11 [K02948]
Q7A_2327: 30S ribosomal protein S12 [K02950]
Q7A_2301: 30S ribosomal protein S13 [K02952]
Q7A_2309: 30S ribosomal protein S14 [K02954]
Q7A_1300: 30S ribosomal protein S15 [K02956]
Q7A_1055: 30S ribosomal protein S16 [K02959]
Q7A_2313: 30S ribosomal protein S17 [K02961]
rpsR (Q7A_989): 30S ribosomal protein S18 [K02963]
Q7A_03905: 30S ribosomal protein S19 [K02965]
Q7A_584: 30S ribosomal protein S20 [K02968]
Q7A_340: 30S ribosomal protein S21 [K02970]
Q7A_2332: 50S ribosomal protein L1 [K02863]
Q7A_2319: 50S ribosomal protein L2 [K02886]
Q7A_2322: 50S ribosomal protein L3 [K02906]
Q7A_2321: 50S ribosomal protein L4 [K02926]
Q7A_2310: 50S ribosomal protein L5 [K02931]
Q7A_2307: 50S ribosomal protein L6 [K02933]
Q7A_2330: 50S ribosomal protein L7/L12 [K02935]
Q7A_991: 50S ribosomal protein L9 [K02939]
Q7A_2331: 50S ribosomal protein L10 [K02864]
rplK (Q7A_2333): 50S ribosomal protein L11 [K02867]
Q7A_753: 50S ribosomal protein L13 [K02871]
Q7A_2312: 50S ribosomal protein L14 [K02874]
Q7A_2303: 50S ribosomal protein L15 [K02876]
Q7A_2315: 50S ribosomal protein L16 [K02878]
rplQ (Q7A_2297): 50S ribosomal protein L17 [K02879]
Q7A_2306: 50S ribosomal protein L18 [K02881]
Q7A_1058: 50S ribosomal protein L19 [K02884]
Q7A_1466: 50S ribosomal protein L20 [K02887]
rplU (Q7A_580): 50S ribosomal protein L21 [K02888]
Q7A_2317: 50S ribosomal protein L22 [K02890]
Q7A_2320: 50S ribosomal protein L23 [K02892]
Q7A_2311: 50S ribosomal protein L24 [K02895]
Q7A_506: 50S ribosomal protein L25 [K02897]
Q7A_581: 50S ribosomal protein L27 [K02899]
Q7A_2841: 50S ribosomal protein L28 [K02902]
Q7A_2314: 50S ribosomal protein L29 [K02904]
Q7A_2304: 50S ribosomal protein L30 [K02907]
rpmE (Q7A_71): 50S ribosomal protein L31 [K02909]
Q7A_2018: 50S ribosomal protein L32 [K02911]
rpmG (Q7A_2842): 50S ribosomal protein L33 [K02913]
rpmH (Q7A_155): 50S ribosomal protein L34 [K02914]
Q7A_1465: 50S ribosomal protein L35 [K02916]
Q7A_03900: 50S ribosomal protein L36 [K02919]
Q7A_2296: 16S ribosomal RNA [K01977]
Q7A_2545: 16S ribosomal RNA [K01977]
Q7A_3120: 16S ribosomal RNA [K01977]
Q7A_03940: 23S ribosomal RNA [K01980]
rrf (Q7A_2290): 5S ribosomal RNA [K01985]
rrf (Q7A_3115): 5S ribosomal RNA [K01985]
